A KEGG organism pathway
Organism: Edwardsiella piscicida EIB202 (Prokaryotes > Bacteria > Enterobacteria > Edwardsiella)
Derived from the reference map by orthology, which does not show that the pathway is active here.

Reaction sequence 1 (genes listed for only part of it)
Step 1: L-Aspartate => 4-Phospho-L-aspartate. ATP + L-Aspartate <=> ADP + 4-Phospho-L-aspartate (R00480, EC 2.7.2.4). Catalysed by aspartate kinase: lysC (ETAE_0201); bifunctional aspartokinase / homoserine dehydrogenase 1: thrA (ETAE_0565); bifunctional aspartokinase / homoserine dehydrogenase 2: ETAE_3429.
Step 2: 4-Phospho-L-aspartate => L-Aspartate 4-semialdehyde. L-Aspartate 4-semialdehyde + Orthophosphate + NADP+ <=> 4-Phospho-L-aspartate + NADPH + H+ (R02291, EC 1.2.1.11). Catalysed by aspartate-semialdehyde dehydrogenase: ETAE_3344.
Step 3: L-Aspartate 4-semialdehyde <=> L-Homoserine. L-Homoserine + NAD+ <=> L-Aspartate 4-semialdehyde + NADH + H+ (R01773, EC 1.1.1.3). Catalysed by bifunctional aspartokinase / homoserine dehydrogenase 1: thrA; bifunctional aspartokinase / homoserine dehydrogenase 2: ETAE_3429. Alternatively: L-Homoserine + NADP+ <=> L-Aspartate 4-semialdehyde + NADPH + H+ (R01775, EC 1.1.1.3). Catalysed by bifunctional aspartokinase / homoserine dehydrogenase 1: thrA; bifunctional aspartokinase / homoserine dehydrogenase 2: ETAE_3429.
Step 4: L-Homoserine <=> O-Succinyl-L-homoserine. Succinyl-CoA + L-Homoserine <=> CoA + O-Succinyl-L-homoserine (R01777, EC 2.3.1.46). Catalysed by homoserine O-acetyltransferase/O-succinyltransferase: ETAE_1101; homoserine O-succinyltransferase/O-acetyltransferase: metA (ETAE_3190).
Step 5: O-Succinyl-L-homoserine => L-Cystathionine. O-Succinyl-L-homoserine + L-Cysteine <=> L-Cystathionine + Succinate (R03260, EC 2.5.1.48). Catalysed by cystathionine gamma-synthase: ETAE_3430.
Step 6: From the product of step 3: L-Homoserine => O-Phospho-L-homoserine. ATP + L-Homoserine <=> ADP + O-Phospho-L-homoserine (R01771, EC 2.7.1.39). Catalysed by homoserine kinase: thrB (ETAE_0566).
Step 7: O-Phospho-L-homoserine => L-Cystathionine. Reaction R13363. No gene is listed for this step.
Step 8: L-Cystathionine => L-Homocysteine. L-Cystathionine + H2O <=> L-Homocysteine + Ammonia + Pyruvate (R01286, EC 4.4.1.13). Catalysed by cysteine-S-conjugate beta-lyase: ETAE_1055; cysteine-S-conjugate beta-lyase: ETAE_0972, ETAE_1428.
Step 9: L-Homocysteine => L-Methionine. 5-Methyltetrahydrofolate + L-Homocysteine <=> Tetrahydrofolate + L-Methionine (R00946, EC 2.1.1.13). Catalysed by 5-methyltetrahydrofolate--homocysteine methyltransferase: metH (ETAE_0200). Alternatively: 5-Methyltetrahydropteroyltri-L-glutamate + L-Homocysteine <=> Tetrahydropteroyltri-L-glutamate + L-Methionine (R04405, EC 2.1.1.14). Catalysed by 5-methyltetrahydropteroyltriglutamate--homocysteine methyltransferase: metE (ETAE_0142).

Reaction sequence 2
Step 1: L-Serine <=> O-Acetyl-L-serine. L-Serine + Acetyl-CoA <=> O-Acetyl-L-serine + CoA (R00586, EC 2.3.1.30). Catalysed by serine O-acetyltransferase: ETAE_1960, cysE (ETAE_3456).
Step 2: O-Acetyl-L-serine + Hydrogen sulfide => L-Cysteine. O-Acetyl-L-serine + Hydrogen sulfide <=> L-Cysteine + Acetate (R00897, EC 2.5.1.47). Catalysed by cysteine synthase: ETAE_1134.

Reaction sequence 3
Step 1: L-Serine + L-Homocysteine => L-Cystathionine. L-Serine + L-Homocysteine <=> L-Cystathionine + H2O (R01290, EC 4.2.1.22). Catalysed by cystathionine beta-synthase: uptG (ETAE_1928).
Step 2: L-Cystathionine <=> L-Cysteine. L-Cystathionine + H2O <=> L-Cysteine + Ammonia + 2-Oxobutanoate (R01001, EC 4.4.1.1). Catalysed by cystathionine gamma-lyase: metB (ETAE_1929).

Reaction sequence 4 (genes listed for only part of it)
Step 1: L-Methionine => S-Adenosyl-L-methionine. Orthophosphate + Diphosphate + S-Adenosyl-L-methionine <=> ATP + L-Methionine + H2O (R00177, EC 2.5.1.6). Catalysed by S-adenosylmethionine synthetase: metK (ETAE_2964).
Step 2: S-Adenosyl-L-methionine => S-Adenosyl-L-homocysteine. Reaction R10404. No gene is listed for this step.
Step 3: S-Adenosyl-L-homocysteine => S-Ribosyl-L-homocysteine. S-Adenosyl-L-homocysteine + H2O <=> S-Ribosyl-L-homocysteine + Adenine (R00194, EC 3.2.2.9). Catalysed by adenosylhomocysteine nucleosidase: mtnA (ETAE_2773).
Step 4: S-Ribosyl-L-homocysteine => L-Homocysteine. S-Ribosyl-L-homocysteine <=> (S)-4,5-Dihydroxypentane-2,3-dione + L-Homocysteine (R01291, EC 4.4.1.21). Catalysed by S-ribosylhomocysteine lyase: luxS (ETAE_2854).
Step 5: L-Homocysteine => L-Cystathionine. Reaction R10305. No gene is listed for this step.
Step 6: L-Cystathionine <=> L-Cysteine. Reaction R01001 (metB), as in step 2 of reaction sequence 3.

Further reactions
  5'-Methylthioadenosine => 5-Methylthio-D-ribose. 5'-Methylthioadenosine + H2O <=> Adenine + 5-Methylthio-D-ribose (R01401, EC 3.2.2.9). Catalysed by adenosylhomocysteine nucleosidase: mtnA.
  5'-Methylthioadenosine => S-Methyl-5-thio-D-ribose 1-phosphate. 5'-Methylthioadenosine + Orthophosphate <=> Adenine + S-Methyl-5-thio-D-ribose 1-phosphate (R01402, EC 2.4.2.28). Catalysed by purine-nucleoside/S-methyl-5'-thioadenosine phosphorylase / adenosine deaminase: ETAE_2830.
  4-Methylthio-2-oxobutanoic acid => L-Methionine. 4-Methylthio-2-oxobutanoic acid + L-Glutamate <=> L-Methionine + 2-Oxoglutarate (R07396, EC 2.6.1.57). Catalysed by aromatic-amino-acid transaminase: ETAE_3187.
  S-Adenosyl-L-methionine => N-Acyl-L-homoserine lactone + 5'-Methylthioadenosine. Acyl-[acyl-carrier protein] + S-Adenosyl-L-methionine <=> Acyl-carrier protein + 5'-Methylthioadenosine + N-Acyl-L-homoserine lactone (R08940, EC 2.3.1.184). Catalysed by acyl homoserine lactone synthase: ETAE_2594.
  L-Homoserine => O-Acetyl-L-homoserine. Acetyl-CoA + L-Homoserine <=> CoA + O-Acetyl-L-homoserine (R01776, EC 2.3.1.31). Catalysed by homoserine O-acetyltransferase/O-succinyltransferase: ETAE_1101; homoserine O-succinyltransferase/O-acetyltransferase: metA.
  O-Acetyl-L-homoserine => L-Homocysteine. O-Acetyl-L-homoserine + Thiosulfate + Thioredoxin + H+ <=> L-Homocysteine + Sulfite + Thioredoxin disulfide + Acetate (R02026). Catalysed by cystathionine gamma-synthase: ETAE_3430.
  O-Acetyl-L-homoserine => L-Cystathionine. O-Acetyl-L-homoserine + L-Cysteine <=> L-Cystathionine + Acetate (R03217, EC 2.5.1.48). Catalysed by cystathionine gamma-synthase: ETAE_3430.
  O-Succinyl-L-homoserine => 2-Oxobutanoate. O-Succinyl-L-homoserine + H2O <=> 2-Oxobutanoate + Succinate + Ammonia (R00999, EC 2.5.1.48). Catalysed by cystathionine gamma-synthase: ETAE_3430.
  2-Oxobutanoate <=> (S)-2-Aminobutanoate. (S)-2-Aminobutanoate + 2-Oxoglutarate <=> 2-Oxobutanoate + L-Glutamate (R10991, EC 2.6.1.42). Catalysed by branched-chain amino acid aminotransferase: ilvE (ETAE_0090).
  (S)-2-Aminobutanoate => gamma-L-Glutamyl-L-2-aminobutyrate. ATP + L-Glutamate + (S)-2-Aminobutanoate <=> ADP + Orthophosphate + gamma-L-Glutamyl-L-2-aminobutyrate (R10993, EC 6.3.2.2). Catalysed by glutamate---cysteine ligase: gshA (ETAE_2855).
  O-Succinyl-L-homoserine => L-Homocysteine. O-Succinyl-L-homoserine + Hydrogen sulfide <=> L-Homocysteine + Succinate (R01288, EC 2.5.1.48). Catalysed by cystathionine gamma-synthase: ETAE_3430.
  L-Cysteine <=> Pyruvate. L-Cysteine + H2O <=> Hydrogen sulfide + Pyruvate + Ammonia (R00782, EC 4.4.1.1, 4.4.1.13). Catalysed by cystathionine gamma-lyase: metB; cysteine-S-conjugate beta-lyase: ETAE_1055; cysteine-S-conjugate beta-lyase: ETAE_0972, ETAE_1428.
  3-Sulfino-L-alanine => 3-Sulfinylpyruvate. 3-Sulfino-L-alanine + 2-Oxoglutarate <=> 3-Sulfinylpyruvate + L-Glutamate (R02619, EC 2.6.1.1). Catalysed by aspartate aminotransferase: aspC (ETAE_1238).
  Mercaptopyruvate => Pyruvate. Mercaptopyruvate + Thioredoxin <=> Hydrogen sulfide + Pyruvate + Thioredoxin disulfide (R03105, EC 2.8.1.2). Catalysed by thiosulfate/3-mercaptopyruvate sulfurtransferase: sseA (ETAE_1861).
  L-Cysteine <=> Mercaptopyruvate. L-Cysteine + 2-Oxoglutarate <=> Mercaptopyruvate + Glutamate (R00896, EC 2.6.1.1). Catalysed by aspartate aminotransferase: aspC.
  L-Cysteate <=> 3-Sulfopyruvate. L-Cysteate + 2-Oxoglutarate <=> 3-Sulfopyruvate + L-Glutamate (R02433, EC 2.6.1.1). Catalysed by aspartate aminotransferase: aspC.
  L-Cysteine <=> D-Cysteine (R00903, EC 5.1.1.10). Catalysed by amino-acid racemase: ETAE_1150.
  L-Cystine => Thiocysteine. L-Cystine + H2O <=> Pyruvate + Ammonia + Thiocysteine (R02408, EC 4.4.1.1, 4.4.1.13). Catalysed by cystathionine gamma-lyase: metB; cysteine-S-conjugate beta-lyase: ETAE_1055; cysteine-S-conjugate beta-lyase: ETAE_0972, ETAE_1428.
  L-Serine => Dehydroalanine. L-Serine <=> Dehydroalanine + H2O (R00590, EC 4.3.1.17). Catalysed by L-serine dehydratase: sdaA (ETAE_1842), sdaB (ETAE_2264).
  O-Phospho-L-serine <=> 3-Phosphonooxypyruvate. O-Phospho-L-serine + 2-Oxoglutarate <=> 3-Phosphonooxypyruvate + L-Glutamate (R04173, EC 2.6.1.52). Catalysed by phosphoserine aminotransferase: serC (ETAE_2178).
  3-Phosphonooxypyruvate <=> 3-Phospho-D-glycerate. 3-Phospho-D-glycerate + NAD+ <=> 3-Phosphonooxypyruvate + NADH + H+ (R01513, EC 1.1.1.95). Catalysed by D-3-phosphoglycerate dehydrogenase / 2-oxoglutarate reductase: ETAE_2949.
  O-Phospho-L-serine => L-Cysteine. O-Phospho-L-serine + Hydrogen sulfide <=> L-Cysteine + Orthophosphate (R07274, EC 2.5.1.47). Catalysed by cysteine synthase: ETAE_1134.
  L-Methionine S-oxide => L-Methionine. L-Methionine + Thioredoxin disulfide + H2O <=> L-Methionine S-oxide + Thioredoxin (R02025, EC 1.8.4.14). Catalysed by L-methionine (R)-S-oxide reductase: ETAE_1652.
  (2R)-3-Sulfolactate <=> 3-Sulfopyruvate. (2R)-3-Sulfolactate + NAD+ <=> 3-Sulfopyruvate + NADH + H+ (R07136, EC 1.1.1.37). Catalysed by malate dehydrogenase: mdh (ETAE_0386).

Compounds on the reference map, across all species
S-Adenosyl-L-methionine; S-Adenosyl-L-homocysteine; Pyruvate; L-Alanine; L-Aspartate; Glutathione; Sulfate; L-Serine; L-Methionine; Sulfite; L-Cysteine; 2-Oxobutanoate; L-Homocysteine; 5'-Methylthioadenosine; 3-Phospho-D-glycerate; L-Homoserine; Hydrogen sulfide; Methanethiol; L-Aspartate 4-semialdehyde; L-Cystine; L-Cysteate; 3-Sulfino-L-alanine; D-Cysteine; Mercaptopyruvate; O-Acetyl-L-serine; O-Phospho-L-serine; O-Acetyl-L-homoserine; O-Phospho-L-homoserine; O-Succinyl-L-homoserine; S-Adenosylmethioninamine; 4-Methylthio-2-oxobutanoic acid; 1-Aminocyclopropane-1-carboxylate; L-Homocystine; Thiocysteine; Dehydroalanine; L-Cystathionine; (S)-2-Aminobutanoate; L-Methionine S-oxide; 4-Phospho-L-aspartate; 5-Methylthio-D-ribose; N-Formylmethionine; 3-Phosphonooxypyruvate; S-Inosyl-L-homocysteine; S-Ribosyl-L-homocysteine; S-Methyl-5-thio-D-ribose 1-phosphate; S-Methyl-5-thio-D-ribulose 1-phosphate; Nicotianamine; Aminoacyl-L-methionine; S-Glutathionyl-L-cysteine; 3-Sulfinylpyruvate; 3-Sulfopyruvate; 3-Mercaptolactate; S-Sulfo-L-cysteine; Ethylene; 3-(Methylthio)propanoate; Sulfur dioxide; 1-Deoxy-D-xylulose 5-phosphate; HSO3-; (S)-3-Sulfolactate; (2R)-3-Sulfolactate; 1,2-Dihydroxy-5-(methylthio)pent-1-en-3-one; 2,3-Diketo-5-methylthiopentyl-1-phosphate; 2-Hydroxy-3-keto-5-methylthiopentenyl-1-phosphate; N-Acyl-L-homoserine lactone; 5'-S-Methyl-5'-thioinosine; gamma-L-Glutamyl-L-2-aminobutyrate; Ophthalmate; S-Methyl-1-thio-D-xylulose 5-phosphate

The pathway described above: Cysteine and methionine metabolism - Edwardsiella piscicida EIB202
KEGG pathway etr00270
Class: Metabolism > Amino acid metabolism

Cysteine and methionine are sulfur-containing amino acids. Cysteine is synthesized from serine through different pathways in different organism groups. In bacteria and plants, cysteine is converted from serine (via acetylserine) by transfer of hydrogen sulfide. In animals, methionine-derived homocysteine is used as sulfur source and its condensation product with serine (cystathionine) is converted to cysteine. Cysteine is metabolized to pyruvate in multiple routes. Methionine is an essential amino acid, which animals cannot synthesize. In bacteria and plants, methionine is synthesized from aspartate. S-Adenosylmethionine (SAM), synthesized from methionine and ATP, is a methyl group donor in many important transfer reactions including DNA methylation for regulation of gene expression. SAM may also be used to regenerate methionine in the methionine salvage pathway.

Modules complete in this genome
  Cysteine biosynthesis, serine => cysteine (M00021)
  Cysteine biosynthesis, homocysteine + serine => cysteine (M00338)
  Methionine biosynthesis, aspartate => homoserine => methionine (M00017)

Related pathways
  Glycolysis / Gluconeogenesis; Alanine, aspartate and glutamate metabolism; Glycine, serine and threonine metabolism; Valine, leucine and isoleucine biosynthesis; Taurine and hypotaurine metabolism; Glutathione metabolism; Pyruvate metabolism; Propanoate metabolism; Pantothenate and CoA biosynthesis; Terpenoid backbone biosynthesis; Sulfur metabolism
